Organism: Methylobacterium haplocladii. Proteins placed by automatic annotation (unreviewed entries).

Sub-pathway: glutaryl-CoA from L-lysine
Step 6 of 6: dihydrolipoyllysine-residue succinyltransferase (EC 2.3.1.61). Genes: sucB (MHA02_03980, A0A512IJW2)
  N(6)-[(R)-dihydrolipoyl]-L-lysyl-[protein] + succinyl-CoA = N(6)-[(R)-S(8)-succinyldihydrolipoyl]-L-lysyl-[protein] + CoA [RHEA:15213]

Pathway: L-lysine degradation via saccharopine pathway (amino-acid degradation) in Methylobacterium haplocladii.
